Lipoprotein biosynthesis (signal peptide cleavage) in Pararhodobacter aggregans

Class: Protein modification. Proteins placed by automatic annotation (unreviewed entries).

Other members. Genes: lspA (DDE23_22950, A0A2T7UKJ7), lspA (DDE23_07885, A0A2T7UTE6)
